AGORA2 Mycobacterium avium 104: Glycerophospholipid metabolism (part 1 of 2)
Organism: Mycobacterium avium 104
181 reactions and 79 genes.
Reactions are grouped by the subsystem they have in other AGORA2 strains.

1. CDPcholine:1-alkenyl-2-acylglycerol cholinephosphotransferase (AAGCPT)
   1-Alkenyl-2-acylglycerol + CDPcholine <=> Choline plasmalogen + CMP + H+  (cytoplasm)
   Genes: WP_011724705.1

2. 14-methyl-hexa-decanoyl-ACP[acyl-carrier-protein] transferase (AIHPDCOATA), EC 2.3.1.180
   14-methyl-hexa-decanoyl-ACP + CoA <=> acyl carrier protein + fa12coa,Anteiso-C17:0 CoA Anteisoheptadecanoyl-CoA  (cytoplasm)
   Genes: MAV_RS14830 or MAV_RS14835 or MAV_RS10470 or MAV_RS14825 or MAV_RS09605

3. 2-methylbutanoyl-CoA[acyl-carrier-protein] transferase (2MBCOATA), EC 2.3.1.180
   2-methylbutanoyl-CoA(4-) + acyl carrier protein <=> 2-methylbutanoyl-ACP,2-methylbutyryl-ACP + CoA  (cytoplasm)
   Genes: MAV_RS09605 or MAV_RS14825 or MAV_RS14835 or MAV_RS10470 or MAV_RS14830

4. 12-methyl-tetra-decanoyl-ACP[acyl-carrier-protein] transferase (AIPDCOATA), EC 2.3.1.180
   12-methyl-tetra-decanoyl-ACP + CoA <=> acyl carrier protein + fa4coa,Anteiso-C15:0 CoA Anteisopentadecanoyl-CoA  (cytoplasm)
   Genes: MAV_RS14835 or MAV_RS10470 or MAV_RS14830 or MAV_RS09605 or MAV_RS14825

5. 2-methylpropionyl-CoA[acyl-carrier-protein] transferase (IBCOATA), EC 2.3.1.180
   acyl carrier protein + isobutyryl-CoA(4-) <=> 2-methylpropionyl-ACP,isobutyryl-ACP + CoA  (cytoplasm)
   Genes: MAV_RS10470 or MAV_RS14835 or MAV_RS14830 or MAV_RS09605 or MAV_RS14825

6. 14-methyl-pentadecanoyl-ACP[acyl-carrier-protein] transferase (IHDCOATA), EC 2.3.1.180
   14-methyl-pentadecanoyl-ACP + CoA <=> acyl carrier protein + fa6coa,Iso-C16:0 CoA Isohexadecanoyl-CoA  (cytoplasm)
   Genes: MAV_RS14830 or MAV_RS14835 or MAV_RS10470 or MAV_RS14825 or MAV_RS09605

7. 15-methyl-hexa-decanoyl-ACP[acyl-carrier-protein] transferase (IHPDCOATA), EC 2.3.1.180
   15-methyl-hexa-decanoyl-ACP + CoA <=> acyl carrier protein + fa11coa, Iso-C17:0 CoA Isoheptadecanoyl-CoA  (cytoplasm)
   Genes: MAV_RS14835 or MAV_RS10470 or MAV_RS14830 or MAV_RS09605 or MAV_RS14825

8. 13-methyl-tetra-decanoyl-ACP[acyl-carrier-protein] transferase (IPDCOATA), EC 2.3.1.180
   13-methyl-tetra-decanoyl-ACP + CoA <=> acyl carrier protein + fa3coa,Iso-C15:0 CoA Isopentadecanoyl-CoA  (cytoplasm)
   Genes: MAV_RS10470 or MAV_RS14835 or MAV_RS14830 or MAV_RS09605 or MAV_RS14825

9. 12-methyl-tridecanoyl-ACP[acyl-carrier-protein] transferase (ITDCOATA), EC 2.3.1.180
   12-methyl-tridecanoyl-ACP + CoA <=> acyl carrier protein + fa1coa,Iso-C14:0 CoA Isotetradecanoyl-CoA  (cytoplasm)
   Genes: MAV_RS09605 or MAV_RS14825 or MAV_RS10470 or MAV_RS14835 or MAV_RS14830

10. 3-methylbutanoyl-CoA[acyl-carrier-protein] transferase (IVCOATA), EC 2.3.1.180
   acyl carrier protein + Isovaleryl-CoA <=> 3-methylbutanoyl-ACP,isovaleryl-ACP + CoA  (cytoplasm)
   Genes: MAV_RS09605 or MAV_RS14825 or MAV_RS14835 or MAV_RS10470 or MAV_RS14830

11. hexadecanoyl-ACP[acyl-carrier-protein] transferase (PMTCOATA), EC 2.3.1.180
   CoA + Palmitoyl-ACP (n-C16:0ACP) <=> acyl carrier protein + Palmitoyl-CoA (n-C16:0CoA)  (cytoplasm)
   Genes: MAV_RS09605 or MAV_RS14825 or MAV_RS14835 or MAV_RS10470 or MAV_RS14830

12. stearyl-ACP[acyl-carrier-protein] transferase (STCOATA), EC 2.3.1.180
   CoA + Octadecanoyl-ACP (n-C18:0ACP) <=> acyl carrier protein + Stearoyl-CoA (n-C18:0CoA)  (cytoplasm)
   Genes: MAV_RS14835 or MAV_RS10470 or MAV_RS14830 or MAV_RS09605 or MAV_RS14825

13. tetradecanoyl-ACP[acyl-carrier-protein] transferase (TDCOATA), EC 2.3.1.180
   CoA + Myristoyl-ACP (n-C14:0ACP) <=> acyl carrier protein + Tetradecanoyl-CoA (n-C14:0CoA)  (cytoplasm)
   Genes: MAV_RS10470 or MAV_RS14835 or MAV_RS14830 or MAV_RS09605 or MAV_RS14825

14. myristoyl-1-acylglycerol-3-phosphate O-acyltransferase (ACOAAGPAT140), EC 2.3.1.51
   1-tetradecanoyl-sn-glycerol 3-phosphate + Tetradecanoyl-CoA (n-C14:0CoA) => CoA + 1,2-ditetradecanoyl-sn-glycerol 3-phosphate  (cytoplasm)
   Genes: MAV_RS00980 or MAV_RS00975 or MAV_RS00970 or WP_009976536.1 or MAV_RS11025 or MAV_RS18560 or MAV_RS08075

15. CDP-diacylglycerol synthetase (n-C14:0) (DASYN140), EC 2.7.7.41
   CTP + H+ + 1,2-ditetradecanoyl-sn-glycerol 3-phosphate => CDP-1,2-ditetradecanoylglycerol + Diphosphate  (cytoplasm)
   Genes: WP_003875107.1 or MAV_RS17880

16. Phosphatidylglycerol synthase (n-C14:0) (PGSA140), EC 2.7.8.5
   CDP-1,2-ditetradecanoylglycerol + Glycerol 3-phosphate => CMP + H+ + Phosphatidylglycerophosphate (ditetradecanoyl, n-C14:0)  (cytoplasm)
   Genes: MAV_RS16690 or MAV_RS17425 or WP_003875200.1 or MAV_RS13800 or WP_011725116.1

17. Phosphatidylserine syntase (n-C14:0) (PSSA140), EC 2.7.8.8
   CDP-1,2-ditetradecanoylglycerol + L-serine => CMP + H+ + phosphatidylserine (ditetradecanoyl, n-C14:0)  (cytoplasm)
   Genes: MAV_RS22650 or WP_003873780.1

18. Phosphatidylserine decarboxylase (n-C14:0) (PSD140), EC 4.1.1.65
   H+ + phosphatidylserine (ditetradecanoyl, n-C14:0) => CO2 + phosphatidylethanolamine (ditetradecanoyl, n-C14:0)  (cytoplasm)
   Genes: WP_033713714.1 or MAV_RS22645

19. stearoyl-1-acylglycerol-3-phosphate O-acyltransferase (ACOAAGPAT180), EC 2.3.1.51
   1-octadecanoyl-sn-glycerol 3-phosphate + Stearoyl-CoA (n-C18:0CoA) => CoA + 1,2-dioctadecanoyl-sn-glycerol 3-phosphate  (cytoplasm)
   Genes: MAV_RS00975 or MAV_RS00980 or MAV_RS00970 or MAV_RS08075 or MAV_RS18560 or WP_009976536.1 or MAV_RS11025

20. CDP-diacylglycerol synthetase (n-C18:0) (DASYN180), EC 2.7.7.41
   CTP + H+ + 1,2-dioctadecanoyl-sn-glycerol 3-phosphate => CDP-1,2-dioctadecanoylglycerol + Diphosphate  (cytoplasm)
   Genes: WP_003875107.1 or MAV_RS17880

21. Phosphatidylglycerol synthase (n-C18:0) (PGSA180), EC 2.7.8.5
   CDP-1,2-dioctadecanoylglycerol + Glycerol 3-phosphate => CMP + H+ + Phosphatidylglycerophosphate (dioctadecanoyl, n-C18:0)  (cytoplasm)
   Genes: MAV_RS16690 or WP_011725116.1 or MAV_RS13800 or MAV_RS17425 or WP_003875200.1

22. phosphatidylglycerol phosphate phosphatase (n-C18:0) (PGPP180), EC 3.1.3.27
   H2O + Phosphatidylglycerophosphate (dioctadecanoyl, n-C18:0) => Phosphatidylglycerol (dioctadecanoyl, n-C18:0) + phosphate  (cytoplasm)

23. stearoyl-cardiolipin synthase (CLPNS180), EC 2.7.8.-
   2 Phosphatidylglycerol (dioctadecanoyl, n-C18:0) <=> cardiolipin (tetraoctadecanoyl, n-C18:0) + Glycerol  (cytoplasm)

24. anteisoheptadecanoyl-cardiolipin synthase (CLPNSAI17), EC 2.7.8.-
   2 Phosphatidylglycerol (14-methyl-hexadecanoyl, anteiso-C17) <=> cardiolipin (14-methyl-hexadecanoyl, anteiso-C17) + Glycerol  (cytoplasm)

25. isoheptadecanoyl-cardiolipin synthase (CLPNSI17), EC 2.7.8.-
   2 Phosphatidylglycerol (15-methyl-hexadecanoyl, iso-C17) <=> cardiolipin (15-methyl-hexadecanoyl, iso-C17) + Glycerol  (cytoplasm)

26. Glycerol Kinase (GLYK), EC 2.7.1.30
   ATP + Glycerol => ADP + Glycerol 3-phosphate + H+  (cytoplasm)
   Genes: MAV_RS01955 or WP_009974637.1

27. glycerol-3-phosphate acyltransferase (C12:0) (G3PAT120), EC 2.3.1.15
   Dodecanoyl-ACP (n-C12:0ACP) + Glycerol 3-phosphate => 1-acyl-sn-glycerol 3-phosphate(2-) + acyl carrier protein  (cytoplasm)
   Genes: WP_011725334.1 or MAV_RS15375

28. 1-tetradecanoyl-sn-glycerol 3-phosphate O-acyltransferase (n-C12:0) (AGPAT120), EC 2.3.1.51
   1-acyl-sn-glycerol 3-phosphate(2-) + Dodecanoyl-ACP (n-C12:0ACP) => acyl carrier protein + 1,2-didodecanoyl-sn-glycerol 3-phosphate  (cytoplasm)
   Genes: MAV_RS08075 or MAV_RS11025 or WP_009976536.1 or MAV_RS18560 or MAV_RS00980 or MAV_RS00970 or MAV_RS00975

29. CDP-diacylglycerol synthetase (n-C12:0) (DASYN120), EC 2.7.7.41
   CTP + H+ + 1,2-didodecanoyl-sn-glycerol 3-phosphate => CDP-1,2-didodecanoylglycerol + Diphosphate  (cytoplasm)
   Genes: WP_003875107.1 or MAV_RS17880

30. Phosphatidylglycerol synthase (n-C12:0) (PGSA120), EC 2.7.8.5
   CDP-1,2-didodecanoylglycerol + Glycerol 3-phosphate => CMP + H+ + Phosphatidylglycerophosphate (didodecanoyl, n-C12:0)  (cytoplasm)
   Genes: WP_011725116.1 or MAV_RS13800 or WP_003875200.1 or MAV_RS17425 or MAV_RS16690

31. Phosphatidylserine syntase (n-C12:0) (PSSA120), EC 2.7.8.8
   CDP-1,2-didodecanoylglycerol + L-serine => CMP + H+ + phosphatidylserine (didodecanoyl, n-C12:0)  (cytoplasm)
   Genes: MAV_RS22650 or WP_003873780.1

32. Phosphatidylserine decarboxylase (n-C12:0) (PSD120), EC 4.1.1.65
   H+ + phosphatidylserine (didodecanoyl, n-C12:0) => CO2 + phosphatidylethanolamine (didodecanoyl, n-C12:0)  (cytoplasm)
   Genes: WP_033713714.1 or MAV_RS22645

33. Lysophospholipase L1 (2-acylglycerophosphotidate, n-C12:0) (LPLIPAL1A120), EC 3.1.1.5
   1-acyl-sn-glycerol 3-phosphate(2-) + H2O => laurate + Glycerol 3-phosphate + H+  (cytoplasm)
   Genes: MAV_RS17765 or WP_009976005.1 or MAV_RS24005 or WP_011725513.1 or WP_011725771.1 or WP_033724770.1

34. glycerol-3-phosphate acyltransferase (C14:0) (G3PAT140), EC 2.3.1.15
   Glycerol 3-phosphate + Myristoyl-ACP (n-C14:0ACP) => 1-tetradecanoyl-sn-glycerol 3-phosphate + acyl carrier protein  (cytoplasm)
   Genes: WP_011725334.1 or MAV_RS15375

35. 1-tetradecanoyl-sn-glycerol 3-phosphate O-acyltransferase (n-C14:0) (AGPAT140), EC 2.3.1.51
   1-tetradecanoyl-sn-glycerol 3-phosphate + Myristoyl-ACP (n-C14:0ACP) => acyl carrier protein + 1,2-ditetradecanoyl-sn-glycerol 3-phosphate  (cytoplasm)
   Genes: MAV_RS08075 or MAV_RS11025 or WP_009976536.1 or MAV_RS18560 or MAV_RS00970 or MAV_RS00980 or MAV_RS00975

36. Lysophospholipase L1 (2-acylglycerophosphotidate, n-C14:0) (LPLIPAL1A140), EC 3.1.1.5
   1-tetradecanoyl-sn-glycerol 3-phosphate + H2O => Glycerol 3-phosphate + H+ + tetradecanoate (n-C14:0)  (cytoplasm)
   Genes: WP_033724770.1 or WP_011725771.1 or WP_011725513.1 or MAV_RS24005 or WP_009976005.1 or MAV_RS17765

37. glycerol-3-phosphate acyltransferase (C14:1) (G3PAT141), EC 2.3.1.15
   Glycerol 3-phosphate + cis-tetradec-7-enoyl-[acyl-carrier protein] (n-C14:1) => 1-tetradec-7-enoyl-sn-glycerol 3-phosphate + acyl carrier protein  (cytoplasm)
   Genes: WP_011725334.1 or MAV_RS15375

38. 1-tetradec-7-enoyl-sn-glycerol 3-phosphate O-acyltransferase (n-C14:1) (AGPAT141), EC 2.3.1.51
   1-tetradec-7-enoyl-sn-glycerol 3-phosphate + cis-tetradec-7-enoyl-[acyl-carrier protein] (n-C14:1) => acyl carrier protein + 1,2-ditetradec-7-enoyl-sn-glycerol 3-phosphate  (cytoplasm)
   Genes: MAV_RS00980 or MAV_RS00975 or MAV_RS00970 or MAV_RS08075 or MAV_RS11025 or WP_009976536.1 or MAV_RS18560

39. CDP-diacylglycerol synthetase (n-C14:1) (DASYN141), EC 2.7.7.41
   CTP + H+ + 1,2-ditetradec-7-enoyl-sn-glycerol 3-phosphate => CDP-1,2-ditetradec-7-enoylglycerol + Diphosphate  (cytoplasm)
   Genes: WP_003875107.1 or MAV_RS17880

40. Phosphatidylglycerol synthase (n-C14:1) (PGSA141), EC 2.7.8.5
   CDP-1,2-ditetradec-7-enoylglycerol + Glycerol 3-phosphate => CMP + H+ + Phosphatidylglycerophosphate (ditetradec-7-enoyl, n-C14:1)  (cytoplasm)
   Genes: MAV_RS17425 or WP_003875200.1 or MAV_RS13800 or WP_011725116.1 or MAV_RS16690

41. Phosphatidylserine syntase (n-C14:1) (PSSA141), EC 2.7.8.8
   CDP-1,2-ditetradec-7-enoylglycerol + L-serine => CMP + H+ + phosphatidylserine (ditetradec-7-enoyl, n-C14:1)  (cytoplasm)
   Genes: MAV_RS22650 or WP_003873780.1

42. Phosphatidylserine decarboxylase (n-C14:1) (PSD141), EC 4.1.1.65
   H+ + phosphatidylserine (ditetradec-7-enoyl, n-C14:1) => CO2 + phosphatidylethanolamine (ditetradec-7-enoyl, n-C14:1)  (cytoplasm)
   Genes: MAV_RS22645 or WP_033713714.1

43. Lysophospholipase L1 (2-acylglycerophosphotidate, n-C14:1) (LPLIPAL1A141), EC 3.1.1.5
   1-tetradec-7-enoyl-sn-glycerol 3-phosphate + H2O => Glycerol 3-phosphate + H+ + tetradecenoate (n-C14:1)  (cytoplasm)
   Genes: WP_033724770.1 or WP_011725771.1 or MAV_RS24005 or WP_011725513.1 or MAV_RS17765 or WP_009976005.1

44. glycerol-3-phosphate acyltransferase (C16:0) (G3PAT160), EC 2.3.1.15
   Glycerol 3-phosphate + Palmitoyl-ACP (n-C16:0ACP) => 1-hexadecanoyl-sn-glycerol 3-phosphate + acyl carrier protein  (cytoplasm)
   Genes: WP_011725334.1 or MAV_RS15375

45. palmitoyl-1-acylglycerol-3-phosphate O-acyltransferase (ACOAAGPAT160), EC 2.3.1.51
   1-hexadecanoyl-sn-glycerol 3-phosphate + Palmitoyl-CoA (n-C16:0CoA) => CoA + 1,2-dihexadecanoyl-sn-glycerol 3-phosphate  (cytoplasm)
   Genes: MAV_RS08075 or MAV_RS18560 or WP_009976536.1 or MAV_RS11025 or MAV_RS00970 or MAV_RS00980 or MAV_RS00975

46. CDP-diacylglycerol synthetase (n-C16:0) (DASYN160), EC 2.7.7.41
   CTP + H+ + 1,2-dihexadecanoyl-sn-glycerol 3-phosphate => CDP-1,2-dihexadecanoylglycerol + Diphosphate  (cytoplasm)
   Genes: WP_003875107.1 or MAV_RS17880

47. Phosphatidylglycerol synthase (n-C16:0) (PGSA160), EC 2.7.8.5
   CDP-1,2-dihexadecanoylglycerol + Glycerol 3-phosphate => CMP + H+ + Phosphatidylglycerophosphate (dihexadecanoyl, n-C16:0)  (cytoplasm)
   Genes: WP_011725116.1 or MAV_RS17425 or WP_003875200.1 or MAV_RS13800 or MAV_RS16690

48. Phosphatidylserine syntase (n-C16:0) (PSSA160), EC 2.7.8.8
   CDP-1,2-dihexadecanoylglycerol + L-serine => CMP + H+ + phosphatidylserine (dihexadecanoyl, n-C16:0)  (cytoplasm)
   Genes: WP_003873780.1 or MAV_RS22650

49. Phosphatidylserine decarboxylase (n-C16:0) (PSD160), EC 4.1.1.65
   H+ + phosphatidylserine (dihexadecanoyl, n-C16:0) => CO2 + phosphatidylethanolamine (dihexadecanoyl, n-C16:0)  (cytoplasm)
   Genes: MAV_RS22645 or WP_033713714.1

50. 1-hexadecanoyl-sn-glycerol 3-phosphate O-acyltransferase (n-C16:0) (AGPAT160), EC 2.3.1.51
   1-hexadecanoyl-sn-glycerol 3-phosphate + Palmitoyl-ACP (n-C16:0ACP) => acyl carrier protein + 1,2-dihexadecanoyl-sn-glycerol 3-phosphate  (cytoplasm)
   Genes: MAV_RS00970 or MAV_RS00980 or MAV_RS00975 or MAV_RS08075 or MAV_RS11025 or WP_009976536.1 or MAV_RS18560

51. Lysophospholipase L1 (2-acylglycerophosphotidate, n-C16:0) (LPLIPAL1A160), EC 3.1.1.5
   1-hexadecanoyl-sn-glycerol 3-phosphate + H2O => Glycerol 3-phosphate + H+ + Hexadecanoate (n-C16:0)  (cytoplasm)
   Genes: MAV_RS17765 or WP_009976005.1 or MAV_RS24005 or WP_011725513.1 or WP_011725771.1 or WP_033724770.1

52. glycerol-3-phosphate acyltransferase (C16:1) (G3PAT161), EC 2.3.1.15
   Glycerol 3-phosphate + cis-hexadec-9-enoyl-[acyl-carrier protein] (n-C16:1) => 1-hexadec-9-enoyl-sn-glycerol 3-phosphate + acyl carrier protein  (cytoplasm)
   Genes: WP_011725334.1 or MAV_RS15375

53. 1-hexadec-7-enoyl-sn-glycerol 3-phosphate O-acyltransferase (n-C16:1) (AGPAT161), EC 2.3.1.51
   1-hexadec-9-enoyl-sn-glycerol 3-phosphate + cis-hexadec-9-enoyl-[acyl-carrier protein] (n-C16:1) => acyl carrier protein + 1,2-dihexadec-9-enoyl-sn-glycerol 3-phosphate  (cytoplasm)
   Genes: MAV_RS08075 or MAV_RS18560 or MAV_RS11025 or WP_009976536.1 or MAV_RS00970 or MAV_RS00980 or MAV_RS00975

54. CDP-diacylglycerol synthetase (n-C16:1) (DASYN161), EC 2.7.7.41
   CTP + H+ + 1,2-dihexadec-9-enoyl-sn-glycerol 3-phosphate => CDP-1,2-dihexadec-9-enoylglycerol + Diphosphate  (cytoplasm)
   Genes: MAV_RS17880 or WP_003875107.1

55. Phosphatidylglycerol synthase (n-C16:1) (PGSA161), EC 2.7.8.5
   CDP-1,2-dihexadec-9-enoylglycerol + Glycerol 3-phosphate => CMP + H+ + Phosphatidylglycerophosphate (dihexadec-9-enoyl, n-C16:1)  (cytoplasm)
   Genes: MAV_RS16690 or WP_011725116.1 or MAV_RS13800 or WP_003875200.1 or MAV_RS17425

56. Phosphatidylserine syntase (n-C16:1) (PSSA161), EC 2.7.8.8
   CDP-1,2-dihexadec-9-enoylglycerol + L-serine => CMP + H+ + phosphatidylserine (dihexadec-9-enoyl, n-C16:1)  (cytoplasm)
   Genes: MAV_RS22650 or WP_003873780.1

57. Phosphatidylserine decarboxylase (n-C16:1) (PSD161), EC 4.1.1.65
   H+ + phosphatidylserine (dihexadec-9-enoyl, n-C16:1) => CO2 + phosphatidylethanolamine (dihexadec-9enoyl, n-C16:1)  (cytoplasm)
   Genes: WP_033713714.1 or MAV_RS22645

58. Lysophospholipase L1 (2-acylglycerophosphotidate, n-C16:1) (LPLIPAL1A161), EC 3.1.1.5
   1-hexadec-9-enoyl-sn-glycerol 3-phosphate + H2O => Glycerol 3-phosphate + H+ + Hexadecenoate (n-C16:1)  (cytoplasm)
   Genes: WP_033724770.1 or WP_011725771.1 or MAV_RS24005 or WP_011725513.1 or MAV_RS17765 or WP_009976005.1

59. glycerol-3-phosphate acyltransferase (C18:0) (G3PAT180), EC 2.3.1.15
   Glycerol 3-phosphate + Octadecanoyl-ACP (n-C18:0ACP) => 1-octadecanoyl-sn-glycerol 3-phosphate + acyl carrier protein  (cytoplasm)
   Genes: MAV_RS15375 or WP_011725334.1

60. 1-octadecanoyl-sn-glycerol 3-phosphate O-acyltransferase (n-C18:0) (AGPAT180), EC 2.3.1.51
   1-octadecanoyl-sn-glycerol 3-phosphate + Octadecanoyl-ACP (n-C18:0ACP) => acyl carrier protein + 1,2-dioctadecanoyl-sn-glycerol 3-phosphate  (cytoplasm)
   Genes: MAV_RS08075 or MAV_RS18560 or MAV_RS11025 or WP_009976536.1 or MAV_RS00980 or MAV_RS00975 or MAV_RS00970

61. Phosphatidate phosphatase (n-C18:0) (PAPA180), EC 3.1.3.4
   H2O + 1,2-dioctadecanoyl-sn-glycerol 3-phosphate => 1,2-Diacyl-sn-glycerol (dioctadecanoyl, n-C18:0) + phosphate  (cytoplasm)

62. diacylglycerol kinase (n-C18:0) (DAGK180), EC 2.7.1.107
   1,2-Diacyl-sn-glycerol (dioctadecanoyl, n-C18:0) + ATP => ADP + H+ + 1,2-dioctadecanoyl-sn-glycerol 3-phosphate  (cytoplasm)
   Genes: WP_009976439.1 or WP_003874608.1 or WP_011726486.1 or WP_009975173.1

63. Lysophospholipase L1 (2-acylglycerophosphotidate, n-C18:0) (LPLIPAL1A180), EC 3.1.1.5
   1-octadecanoyl-sn-glycerol 3-phosphate + H2O => Glycerol 3-phosphate + H+ + octadecanoate (n-C18:0)  (cytoplasm)
   Genes: WP_011725513.1 or MAV_RS24005 or WP_009976005.1 or MAV_RS17765 or WP_033724770.1 or WP_011725771.1

64. glycerol-3-phosphate acyltransferase (C18:1) (G3PAT181), EC 2.3.1.15
   Glycerol 3-phosphate + cis-octadec-11-enoyl-[acyl-carrier protein] (n-C18:1) => 1-octadec-11-enoyl-sn-glycerol 3-phosphate + acyl carrier protein  (cytoplasm)
   Genes: MAV_RS15375 or WP_011725334.1

65. 1-octadec-7-enoyl-sn-glycerol 3-phosphate O-acyltransferase (n-C18:1) (AGPAT181), EC 2.3.1.51
   1-octadec-11-enoyl-sn-glycerol 3-phosphate + cis-octadec-11-enoyl-[acyl-carrier protein] (n-C18:1) => acyl carrier protein + 1,2-dioctadec-11-enoyl-sn-glycerol 3-phosphate  (cytoplasm)
   Genes: MAV_RS00980 or MAV_RS00975 or MAV_RS00970 or MAV_RS08075 or MAV_RS11025 or WP_009976536.1 or MAV_RS18560

66. CDP-diacylglycerol synthetase (n-C18:1) (DASYN181), EC 2.7.7.41
   CTP + H+ + 1,2-dioctadec-11-enoyl-sn-glycerol 3-phosphate => CDP-1,2-dioctadec-11-enoylglycerol + Diphosphate  (cytoplasm)
   Genes: MAV_RS17880 or WP_003875107.1

67. Phosphatidylglycerol synthase (n-C18:1) (PGSA181), EC 2.7.8.5
   CDP-1,2-dioctadec-11-enoylglycerol + Glycerol 3-phosphate => CMP + H+ + Phosphatidylglycerophosphate (dioctadec-11-enoyl, n-C18:1)  (cytoplasm)
   Genes: MAV_RS16690 or MAV_RS13800 or MAV_RS17425 or WP_003875200.1 or WP_011725116.1

68. Phosphatidylserine syntase (n-C18:1) (PSSA181), EC 2.7.8.8
   CDP-1,2-dioctadec-11-enoylglycerol + L-serine => CMP + H+ + phosphatidylserine (dioctadec-11-enoyl, n-C18:1)  (cytoplasm)
   Genes: WP_003873780.1 or MAV_RS22650

69. Phosphatidylserine decarboxylase (n-C18:1) (PSD181), EC 4.1.1.65
   H+ + phosphatidylserine (dioctadec-11-enoyl, n-C18:1) => CO2 + phosphatidylethanolamine (dioctadec-11-enoyl, n-C18:1)  (cytoplasm)
   Genes: WP_033713714.1 or MAV_RS22645

70. Lysophospholipase L1 (2-acylglycerophosphotidate, n-C18:1) (LPLIPAL1A181), EC 3.1.1.5
   1-octadec-11-enoyl-sn-glycerol 3-phosphate + H2O => Glycerol 3-phosphate + H+ + octadecenoate (n-C18:1)  (cytoplasm)
   Genes: WP_033724770.1 or WP_011725771.1 or MAV_RS24005 or WP_011725513.1 or MAV_RS17765 or WP_009976005.1

71. anteisopentadecanoyl-glycerol-3-phosphate O-acyltransferase (G3PATAI15), EC 2.3.1.15
   fa4coa,Anteiso-C15:0 CoA Anteisopentadecanoyl-CoA + Glycerol 3-phosphate + H+ => 1-anteisopentadecanoyl-sn-glycerol 3-phosphate (12-methyl-tetradecanoyl, anteiso-C15) + CoA  (cytoplasm)
   Genes: MAV_RS15375 or WP_011725334.1

72. anteisopentadecanoyl-1-acylglycerol-3-phosphate O-acyltransferase (ACOAAGPATAI15), EC 2.3.1.51
   1-anteisopentadecanoyl-sn-glycerol 3-phosphate (12-methyl-tetradecanoyl, anteiso-C15) + fa4coa,Anteiso-C15:0 CoA Anteisopentadecanoyl-CoA => CoA + H+ + 1,2-dianteisopentadecanoyl-sn-glycerol 3-phosphate (12-methyl-tetradecanoyl, anteiso-C15)  (cytoplasm)
   Genes: MAV_RS18560 or WP_009976536.1 or MAV_RS11025 or MAV_RS08075 or MAV_RS00980 or MAV_RS00975 or MAV_RS00970

73. anteisopentadecanoyl-phosphatidate cytidylyltransferase (DASYNAI15), EC 2.7.7.41
   CTP + H+ + 1,2-dianteisopentadecanoyl-sn-glycerol 3-phosphate (12-methyl-tetradecanoyl, anteiso-C15) => CDP-1,2-dianteisopentadecanoylglycerol (12-methyl-tetradecanoyl, anteiso-C15) + Diphosphate  (cytoplasm)
   Genes: MAV_RS17880 or WP_003875107.1

74. anteisopentadecanoyl-CDPdiacylglycerolsn-glycerol-3-phosphate 3-phosphatidyltransferase (PGSAAI15), EC 2.7.8.5
   CDP-1,2-dianteisopentadecanoylglycerol (12-methyl-tetradecanoyl, anteiso-C15) + Glycerol 3-phosphate => CMP + H+ + Phosphatidylglycerophosphate (12-methyl-tetradecanoyl, anteiso-C15)  (cytoplasm)
   Genes: MAV_RS16690 or WP_003875200.1 or MAV_RS17425 or MAV_RS13800 or WP_011725116.1

75. anteisopentadecanoyl-CDPdiacylglycerol-serine O-phosphatidyltransferase (PSSAAI15), EC 2.7.8.8
   CDP-1,2-dianteisopentadecanoylglycerol (12-methyl-tetradecanoyl, anteiso-C15) + L-serine => CMP + H+ + Phosphatidylserine (12-methyl-tetradecanoyl, anteiso-C15)  (cytoplasm)
   Genes: WP_003873780.1 or MAV_RS22650

76. anteisopentadecanoyl-phosphatidylserine decarboxylase (PSDAI15), EC 4.1.1.65
   H+ + Phosphatidylserine (12-methyl-tetradecanoyl, anteiso-C15) => CO2 + Phosphatidylethanolamine (12-methyl-tetradecanoyl, anteiso-C15)  (cytoplasm)
   Genes: WP_033713714.1 or MAV_RS22645

77. anteisoheptadecanoyl-glycerol-3-phosphate O-acyltransferase (G3PATAI17), EC 2.3.1.15
   fa12coa,Anteiso-C17:0 CoA Anteisoheptadecanoyl-CoA + Glycerol 3-phosphate => 1-anteisoheptadecanoyl-sn-glycerol 3-phosphate (14-methyl-hexadecanoyl, anteiso-C17) + CoA  (cytoplasm)
   Genes: MAV_RS15375 or WP_011725334.1

78. anteisoheptadecanoyl-1-acylglycerol-3-phosphate O-acyltransferase (ACOAAGPATAI17), EC 2.3.1.51
   1-anteisoheptadecanoyl-sn-glycerol 3-phosphate (14-methyl-hexadecanoyl, anteiso-C17) + fa12coa,Anteiso-C17:0 CoA Anteisoheptadecanoyl-CoA => CoA + 1,2-dianteisoheptadecanoyl-sn-glycerol 3-phosphate (14-methyl-hexadecanoyl, anteiso-C17)  (cytoplasm)
   Genes: MAV_RS00980 or MAV_RS00970 or MAV_RS00975 or MAV_RS11025 or WP_009976536.1 or MAV_RS18560 or MAV_RS08075

79. anteisoheptadecanoyl-phosphatidate cytidylyltransferase (DASYNAI17), EC 2.7.7.41
   CTP + H+ + 1,2-dianteisoheptadecanoyl-sn-glycerol 3-phosphate (14-methyl-hexadecanoyl, anteiso-C17) => CDP-1,2-dianteisoheptadecanoylglycerol (14-methyl-hexadecanoyl, anteiso-C17) + Diphosphate  (cytoplasm)
   Genes: WP_003875107.1 or MAV_RS17880

80. anteisoheptadecanoyl-CDPdiacylglycerolsn-glycerol-3-phosphate 3-phosphatidyltransferase (PGSAAI17), EC 2.7.8.5
   CDP-1,2-dianteisoheptadecanoylglycerol (14-methyl-hexadecanoyl, anteiso-C17) + Glycerol 3-phosphate => CMP + H+ + Phosphatidylglycerophosphate (14-methyl-hexadecanoyl, anteiso-C17)  (cytoplasm)
   Genes: MAV_RS17425 or WP_003875200.1 or MAV_RS13800 or WP_011725116.1 or MAV_RS16690

81. anteisoheptadecanoyl-Phosphatidylglycerophosphate phosphohydrolase (PGPPAI17), EC 3.1.3.27
   H2O + Phosphatidylglycerophosphate (14-methyl-hexadecanoyl, anteiso-C17) => Phosphatidylglycerol (14-methyl-hexadecanoyl, anteiso-C17) + phosphate  (cytoplasm)

82. anteisoheptadecanoyl-CDPdiacylglycerol-serine O-phosphatidyltransferase (PSSAAI17), EC 2.7.8.8
   CDP-1,2-dianteisoheptadecanoylglycerol (14-methyl-hexadecanoyl, anteiso-C17) + L-serine => CMP + H+ + Phosphatidylserine (14-methyl-hexadecanoyl, anteiso-C17)  (cytoplasm)
   Genes: MAV_RS22650 or WP_003873780.1

83. anteisoheptadecanoyl-phosphatidylserine decarboxylase (PSDAI17), EC 4.1.1.65
   H+ + Phosphatidylserine (14-methyl-hexadecanoyl, anteiso-C17) => CO2 + Phosphatidylethanolamine (14-methyl-hexadecanoyl, anteiso-C17)  (cytoplasm)
   Genes: WP_033713714.1 or MAV_RS22645

84. anteisoheptadecanoyl-phosphatidic acid phosphatase (PAAI17P), EC 3.1.3.4
   H2O + 1,2-dianteisoheptadecanoyl-sn-glycerol 3-phosphate (14-methyl-hexadecanoyl, anteiso-C17) => 1,2-Dianteisoheptadecanoyl-sn-glycerol + phosphate  (cytoplasm)

85. anteisoheptadecanoyl-UDP-glucosyltransferase (monoglucosyl) (AIHDUDPMG)
   1,2-Dianteisoheptadecanoyl-sn-glycerol + UDPglucose <=> H+ + Monoglucosyl-1,2 dianteisoheptadecanoylglycerol + UDP  (cytoplasm)

86. anteisoheptadecanoyl-UDP-glucosyltransferase (diglucosyl) (AIHDUPDG)
   Monoglucosyl-1,2 dianteisoheptadecanoylglycerol + UDPglucose <=> Diglucosyl-1,2 dianteisoheptadecanoylglycerol + H+ + UDP  (cytoplasm)

87. anteisoheptadecanoyl-Diacylglycerol kinase (IAHDGK), EC 2.7.1.107
   1,2-Dianteisoheptadecanoyl-sn-glycerol + ATP => ADP + H+ + 1,2-dianteisoheptadecanoyl-sn-glycerol 3-phosphate (14-methyl-hexadecanoyl, anteiso-C17)  (cytoplasm)
   Genes: WP_009976439.1 or WP_003874608.1 or WP_011726486.1 or WP_009975173.1

88. isotetradecanoyl-glycerol-3-phosphate O-acyltransferase (G3PATI14), EC 2.3.1.15
   Glycerol 3-phosphate + H+ + fa1coa,Iso-C14:0 CoA Isotetradecanoyl-CoA => 1-isotetradecanoyl-sn-glycerol 3-phosphate (12-methyl-tridecanoyl, iso-C14) + CoA  (cytoplasm)
   Genes: WP_011725334.1 or MAV_RS15375

89. isotetradecanoyl-1-acylglycerol-3-phosphate O-acyltransferase (ACOAAGPATI14), EC 2.3.1.51
   1-isotetradecanoyl-sn-glycerol 3-phosphate (12-methyl-tridecanoyl, iso-C14) + fa1coa,Iso-C14:0 CoA Isotetradecanoyl-CoA => CoA + H+ + 1,2-diisotetradecanoyl-sn-glycerol 3-phosphate (12-methyl-tridecanoyl, iso-C14)  (cytoplasm)
   Genes: MAV_RS08075 or MAV_RS11025 or WP_009976536.1 or MAV_RS18560 or MAV_RS00970 or MAV_RS00980 or MAV_RS00975

90. isotetradecanoyl-phosphatidate cytidylyltransferase (DASYNI14), EC 2.7.7.41
   CTP + H+ + 1,2-diisotetradecanoyl-sn-glycerol 3-phosphate (12-methyl-tridecanoyl, iso-C14) => CDP-1,2-diisotetradecanoylglycerol (12-methyl-tridecanoyl, iso-C14) + Diphosphate  (cytoplasm)
   Genes: MAV_RS17880 or WP_003875107.1

91. isotetradecanoyl-CDPdiacylglycerolsn-glycerol-3-phosphate 3-phosphatidyltransferase (PGSAI14), EC 2.7.8.5
   CDP-1,2-diisotetradecanoylglycerol (12-methyl-tridecanoyl, iso-C14) + Glycerol 3-phosphate => CMP + H+ + Phosphatidylglycerophosphate (12-methyltridecanoyl, iso-C14)  (cytoplasm)
   Genes: MAV_RS16690 or WP_011725116.1 or MAV_RS13800 or MAV_RS17425 or WP_003875200.1

92. isotetradecanoyl-CDPdiacylglycerol-serine O-phosphatidyltransferase (PSSAI14), EC 2.7.8.8
   CDP-1,2-diisotetradecanoylglycerol (12-methyl-tridecanoyl, iso-C14) + L-serine => CMP + H+ + Phosphatidylserine (12-methyl-tridecanoyl, iso-C14)  (cytoplasm)
   Genes: WP_003873780.1 or MAV_RS22650